XMP biosynthesis via de novo pathway in Phreatobacter oligotrophus

Class: Purine metabolism. Proteins placed by automatic annotation (unreviewed entries).

Sub-pathway: XMP from IMP
Step 1 of 1: IMP dehydrogenase (EC 1.1.1.205). Genes: guaB (C8P69_101380, A0A2T4ZIA1)
  IMP + NAD(+) + H2O = XMP + NADH + H(+) [RHEA:11708]
